Organism: Catharanthus roseus
Source: CroseusCyc enzyme list, placed on PMN pathways by enzyme name (computationally predicted pathway/genome database)

Reactions in order:
1. 2 H2O + UTP => 2 H+ + 2 phosphate + UMP (EC 3.6.1.5)
   no enzyme is linked to this step in the database
2. UMP + H2O => uridine + phosphate (EC 3.1.3.5)
   no enzyme is linked to this step in the database
3. 2 H2O + CTP => 2 H+ + 2 phosphate + CMP (EC 3.6.1.5)
   no enzyme is linked to this step in the database
4. CMP + H2O => cytidine + phosphate (EC 3.1.3.91, 3.1.3.5)
   no enzyme is linked to this step in the database
5. ATP + UTP + L-glutamine + H2O => 2 H+ + ADP + phosphate + CTP + L-glutamate (EC 6.3.4.2)
   enzyme: CTP synthetase, encoded by CRO_113965, CRO_119205

Genes (2): CRO_113965, CRO_119205

The pathway described above is: UTP and CTP dephosphorylation I

Identifier: PWY-7185
Synonyms: pyrimidine nucleotides dephosphorylation
Pathway class: UTP and CTP Dephosphorylation
Linked pathways: UTP -> superpathway of pyrimidine ribonucleotides de novo biosynthesis
Evidence in the reference record: computational

Summary (from the reference record of this pathway):
General Background The de novo pathway of pyrimidine nucleotide synthesis produces only the uridine ribonucleotide UMP. All other ribo- and deoxyribonucleotides have to be derived from that nucleotide. Neither UMP nor UDP can be directly converted to CMP or CDP, respectively. The only uridine-based nucleotide that can be converted to a cytidine-based nucleotide is the triphosphate form UTP. Thus the conversion of uridine-based nucleotides to cytidine-based nucleotides involves the phosphorylation of the de novo-synthesized UMP to UTP and its conversion to CTP (see UTP and CTP de novo biosynthesis). Since the mono- and diphosphate forms are essential for protein and lipid glycosylation reactions (for example, in compounds such as CDP-glycerol and CMP-3-deoxy-β-D-manno-octulosonate), nucleotide triphosphates need to be dephosphorylated to the mono- and diphosphate forms. There are many enzymes that catalyze phosphorylation, dephosphorylation, and amination of pyrimidine nucleotides, and these enzymes are often restricted to specific taxonomic groups. Thus, several pathway variants exist in MetaCyc to describe these transformations. About This Pathway This pathway is predicted to occur only in eukaryotes and thermophilic bacteria and archaea, since one of its key enzymes, EC 3.6.1.15, nucleoside-triphosphatase, is not present in mesophilic bacteria (note that in this pathway display, the reactions of this enzyme are actually labeled as [EC 3.6.1.5]). This enzyme removes the terminal phosphate group from nucleoside triphosphates, generating the corresponding diphophates. Even though the enzymes EC 6.3.4.2, CTP synthase (glutamine hydrolysing), CTP synthase, and EC 3.1.3.5, 5′-nucleotidase, 5′-nucleotidase, have not been studied in plants at this time, they are predicted to function in them [PMID 16669783].
